Organism: Pseudoclavibacter terrae. Proteins placed by automatic annotation (unreviewed entries).

Sub-pathway: (S)-dihydroorotate from bicarbonate
Step 1 of 3: carbamoyl-phosphate synthase (glutamine-hydrolyzing) (EC 6.3.5.5); glutaminase (EC 3.5.1.2). Genes: carA (F8O03_08685, A0A7J5B4G1)
  hydrogencarbonate + L-glutamine + 2 ATP + H2O = carbamoyl phosphate + L-glutamate + 2 ADP + phosphate + 2 H(+) [RHEA:18633]
  L-glutamine + H2O = L-glutamate + NH4(+) [RHEA:15889]
Step 1 of 3: carbamoyl-phosphate synthase (glutamine-hydrolyzing) (EC 6.3.5.5); carbamoyl-phosphate synthase (ammonia) (EC 6.3.4.16). Genes: carB (F8O03_08680, A0A7J5B5N8)
  hydrogencarbonate + L-glutamine + 2 ATP + H2O = carbamoyl phosphate + L-glutamate + 2 ADP + phosphate + 2 H(+) [RHEA:18633]
  hydrogencarbonate + NH4(+) + 2 ATP = carbamoyl phosphate + 2 ADP + phosphate + 2 H(+) [RHEA:18029]
Step 2 of 3: aspartate carbamoyltransferase (EC 2.1.3.2). Genes: pyrB (F8O03_08700, A0A7J5B3H9)
  carbamoyl phosphate + L-aspartate = N-carbamoyl-L-aspartate + phosphate + H(+) [RHEA:20013]
Step 3 of 3: dihydroorotase (EC 3.5.2.3). Genes: pyrC (F8O03_08695, A0A7J5B356)
  (S)-dihydroorotate + H2O = N-carbamoyl-L-aspartate + H(+) [RHEA:24296]

Sub-pathway: orotate from (S)-dihydroorotate (quinone route)
Step 1 of 1: dihydroorotate dehydrogenase (quinone) (EC 1.3.5.2). Genes: pyrD (F8O03_07995, A0A7J5B2W3)
  (S)-dihydroorotate + a quinone = orotate + a quinol [RHEA:30187]

Sub-pathway: UMP from orotate
Step 1 of 2: orotate phosphoribosyltransferase (EC 2.4.2.10). Genes: pyrE (F8O03_00465, A0A7J5B3X1)
  orotidine 5'-phosphate + diphosphate = orotate + 5-phospho-alpha-D-ribose 1-diphosphate [RHEA:10380]
Step 2 of 2: orotidine-5'-phosphate decarboxylase (EC 4.1.1.23). Genes: pyrF (F8O03_08675, A0A7J5B3Q6)
  orotidine 5'-phosphate + H(+) = UMP + CO2 [RHEA:11596]

Pathway: UMP biosynthesis via de novo pathway (pyrimidine metabolism) in Pseudoclavibacter terrae.
